Glycerophospholipid metabolism in Actinoplanes campanulatus

Class: Membrane lipid metabolism. Proteins placed by automatic annotation (unreviewed entries).

Member: glycerol-3-phosphate dehydrogenase [NAD(P)(+)] (EC 1.1.1.94); glycerol-3-phosphate dehydrogenase (NAD(+)) (EC 1.1.1.8). Genes: gpsA (FHR83_000803, A0A7W5AC06), gpsA (FHR83_003660, A0A7W5AH55)
  sn-glycerol 3-phosphate + NAD(+) = dihydroxyacetone phosphate + NADH + H(+) [RHEA:11092]
  sn-glycerol 3-phosphate + NADP(+) = dihydroxyacetone phosphate + NADPH + H(+) [RHEA:11096]
